Organism: Homo sapiens
Evidence: text mining, prediction, high-throughput screens or automatic expansion of pathway diagrams; not curated as such by hand

Text-mined or predicted regulation:
Transcription factors without a cited paper, each regulates transcription of [this gene product]: FOXA1, STAT1 [PAZAR, DoRothEA confidence D]

Target: POLR3K
Identifier: Q9Y2Y1
Protein name: DNA-directed RNA polymerase III subunit RPC10